Amino sugar and nucleotide sugar metabolism - Candidatus Kaistella beijingensis
KEGG pathway kbe00520
Organism: Candidatus Kaistella beijingensis (Prokaryotes > Bacteria > Bacteroidota > Kaistella)
The steps and any description are KEGG's general ones. This genome's genes are matched to them by orthology.
Class: Metabolism > Glycan biosynthesis and metabolism

GDP-Man biosynthesis, Fru-6P => GDP-Man (module M01000, complete in this genome)
Step 1: D-Fructose 6-phosphate <=> D-Mannose 6-phosphate. D-Mannose 6-phosphate <=> D-Fructose 6-phosphate (R00772, EC 5.3.1.8). Catalysed by mannose-6-phosphate isomerase: J4771_11660.
Step 2: D-Mannose 6-phosphate <=> D-Mannose 1-phosphate (R01818, EC 5.4.2.8). Catalysed by phosphomannomutase: glmM (J4771_08805).
Step 3: D-Mannose 1-phosphate <=> GDP-mannose. GTP + D-Mannose 1-phosphate <=> Diphosphate + GDP-mannose (R00885, EC 2.7.7.13). Catalysed by mannose-1-phosphate guanylyltransferase: J4771_09100.

UDP-GlcA/GalA biosynthesis, UDP-Glc => UDP-GlcA => UDP-GalA (module M00999, complete in this genome)
Step 1: UDP-glucose => UDP-glucuronate. UDP-glucose + H2O + 2 NAD+ <=> UDP-glucuronate + 2 NADH + 2 H+ (R00286, EC 1.1.1.22). Catalysed by UDPglucose 6-dehydrogenase: J4771_10210.
Step 2: UDP-glucuronate <=> UDP-D-galacturonate (R01385, EC 5.1.3.6). Catalysed by UDP-glucuronate 4-epimerase: J4771_08665.

UDP-MurNAc biosynthesis, Fru-6P => UDP-MurNAc (module M00995, partly present)
Step 1: D-Fructose 6-phosphate => D-Glucosamine 6-phosphate. L-Glutamine + D-Fructose 6-phosphate <=> L-Glutamate + D-Glucosamine 6-phosphate (R00768, EC 2.6.1.16). Catalysed by glutamine---fructose-6-phosphate transaminase (isomerizing): glmS (J4771_04235).
Step 2: D-Glucosamine 6-phosphate <=> alpha-D-Glucosamine 1-phosphate. Reaction R02060. No gene is listed for this step.
Step 3: alpha-D-Glucosamine 1-phosphate => N-Acetyl-alpha-D-glucosamine 1-phosphate. Reaction R05332. No gene is listed for this step.
Step 4: N-Acetyl-alpha-D-glucosamine 1-phosphate => UDP-N-acetyl-alpha-D-glucosamine. Reaction R00416. No gene is listed for this step.
Step 5: UDP-N-acetyl-alpha-D-glucosamine => UDP-N-acetyl-3-(1-carboxyvinyl)-D-glucosamine. Phosphoenolpyruvate + UDP-N-acetyl-alpha-D-glucosamine <=> UDP-N-acetyl-3-(1-carboxyvinyl)-D-glucosamine + Orthophosphate (R00660, EC 2.5.1.7). Catalysed by UDP-N-acetylglucosamine 1-carboxyvinyltransferase: murA (J4771_12440).
Step 6: UDP-N-acetyl-3-(1-carboxyvinyl)-D-glucosamine => UDP-N-acetylmuramate. UDP-N-acetylmuramate + NAD+ <=> UDP-N-acetyl-3-(1-carboxyvinyl)-D-glucosamine + NADH + H+ (R03191, EC 1.3.1.98). Catalysed by UDP-N-acetylmuramate dehydrogenase: murB (J4771_11490). Alternatively: UDP-N-acetylmuramate + NADP+ <=> UDP-N-acetyl-3-(1-carboxyvinyl)-D-glucosamine + NADPH + H+ (R03192, EC 1.3.1.98). Catalysed by UDP-N-acetylmuramate dehydrogenase: murB.

UDP-Glc biosynthesis, Glc => UDP-Glc (module M00549, partly present)
Step 1: alpha-D-Glucose => alpha-D-Glucose 6-phosphate. ATP + alpha-D-Glucose <=> ADP + alpha-D-Glucose 6-phosphate (R01786, EC 2.7.1.2). Catalysed by glucokinase: J4771_03070; glucokinase: J4771_08680.
Step 2: alpha-D-Glucose 6-phosphate <=> D-Glucose 1-phosphate. D-Glucose 1-phosphate <=> alpha-D-Glucose 6-phosphate (R00959, EC 5.4.2.2). Catalysed by phosphoglucomutase: J4771_00415.
Step 3: D-Glucose 1-phosphate <=> UDP-glucose. Reaction R00289. No gene is listed for this step.

UDP-MurNAc biosynthesis, anhMurNAc => UDP-MurNAc (module M00996, partly present)
Step 1: 1,6-Anhydro-N-acetyl-beta-muramate => N-Acetylmuramic acid 6-phosphate. ATP + 1,6-Anhydro-N-acetyl-beta-muramate + H2O <=> ADP + N-Acetylmuramic acid 6-phosphate (R12755, EC 2.7.1.170). Catalysed by anhydro-N-acetylmuramic acid kinase: J4771_02000.
Step 2: N-Acetylmuramic acid 6-phosphate => N-Acetylmuramate. Reaction R11785. No gene is listed for this step.
Step 3: N-Acetylmuramate => N-Acetylmuramic acid alpha-1-phosphate. Reaction R11024. No gene is listed for this step.
Step 4: N-Acetylmuramic acid alpha-1-phosphate => UDP-N-acetylmuramate. N-Acetylmuramic acid alpha-1-phosphate + UTP <=> UDP-N-acetylmuramate + Diphosphate (R11025, EC 2.7.7.99). Catalysed by N-acetyl-alpha-D-muramate 1-phosphate uridylyltransferase: J4771_08000.

Further reactions
  UDP-glucose <=> UDP-alpha-D-galactose (R00291, EC 5.1.3.2). Catalysed by UDP-glucose 4-epimerase: galE (J4771_03945).
  UDP-N-acetyl-alpha-D-glucosamine <=> UDP-N-acetyl-D-galactosamine (R00418, EC 5.1.3.7). Catalysed by UDP-N-acetylglucosamine/UDP-N-acetyl-alpha-D-glucosaminouronate 4-epimerase: J4771_06565.
  Chitobiose => N-Acetyl-D-glucosamine. Chitobiose + H2O <=> 2 N-Acetyl-D-glucosamine (R00022, EC 3.2.1.52). Catalysed by beta-N-acetylhexosaminidase: J4771_10770.
  alpha-D-Glucose 6-phosphate <=> beta-D-Fructose 6-phosphate (R02740, EC 5.3.1.9). Catalysed by glucose-6-phosphate isomerase: pgi (J4771_08190).
  alpha-D-Glucose 6-phosphate <=> D-Fructose 6-phosphate (R13199, EC 5.3.1.9). Catalysed by glucose-6-phosphate isomerase: pgi.
  D-Glucose 1-phosphate <=> ADP-glucose. ATP + D-Glucose 1-phosphate <=> Diphosphate + ADP-glucose (R00948, EC 2.7.7.27). Catalysed by glucose-1-phosphate adenylyltransferase: J4771_04905.
  D-Glucose 1-phosphate => dTDP-glucose. dTTP + D-Glucose 1-phosphate <=> Diphosphate + dTDP-glucose (R02328, EC 2.7.7.24). Catalysed by glucose-1-phosphate thymidylyltransferase: rfbA (J4771_06320), J4771_10815.

Modules complete in this genome
  UDP-GlcA/GalA biosynthesis, UDP-Glc => UDP-GlcA => UDP-GalA (M00999)
  GDP-Man biosynthesis, Fru-6P => GDP-Man (M01000)
